AMP biosynthesis via salvage pathway in Cellulophaga lytica DSM 7489

Class: Purine metabolism. Proteins placed by automatic annotation (unreviewed entries).

Sub-pathway: AMP from ADP
Step 1 of 1: adenylate kinase (EC 2.7.4.3). Genes: adk (Celly_2113, F0REF9)
  AMP + ATP = 2 ADP [RHEA:12973]

Sub-pathway: AMP from adenine
Step 1 of 1: adenine phosphoribosyltransferase (EC 2.4.2.7). Genes: apt (Celly_2393, F0RH06)
  AMP + diphosphate = 5-phospho-alpha-D-ribose 1-diphosphate + adenine [RHEA:16609]
